Pathway: Valine, leucine and isoleucine degradation - Sporisorium graminicola
KEGG pathway sgra00280
Organism: Sporisorium graminicola (Eukaryotes > Fungi > Basidiomycetes > Ustilaginomycetes)
The steps and any description are KEGG's general ones. This genome's genes are matched to them by orthology.
Class: Metabolism > Amino acid metabolism

Leucine degradation, leucine => acetoacetate + acetyl-CoA (module M00036, complete in this genome):
Step 1: L-Leucine <=> 4-Methyl-2-oxopentanoate. L-Leucine + 2-Oxoglutarate <=> 4-Methyl-2-oxopentanoate + L-Glutamate (R01090, EC 2.6.1.42). Catalysed by branched-chain amino acid aminotransferase: EX895_000140, EX895_002896, EX895_005440.
Step 2: 4-Methyl-2-oxopentanoate + Enzyme N6-(lipoyl)lysine => [Dihydrolipoyllysine-residue (2-methylpropanoyl)transferase] S-(3-methylbutanoyl)dihydrolipoyllysine. 4-Methyl-2-oxopentanoate + Thiamin diphosphate <=> 3-Methyl-1-hydroxybutyl-ThPP + CO2 (R07601, EC 1.2.4.4). Catalysed by 2-oxoisovalerate dehydrogenase E1 component subunit alpha: EX895_002713; 2-oxoisovalerate dehydrogenase E1 component subunit beta: EX895_005433. Then: 3-Methyl-1-hydroxybutyl-ThPP + Enzyme N6-(lipoyl)lysine <=> [Dihydrolipoyllysine-residue (2-methylpropanoyl)transferase] S-(3-methylbutanoyl)dihydrolipoyllysine + Thiamin diphosphate (R07602, EC 1.2.4.4). Catalysed by 2-oxoisovalerate dehydrogenase E1 component subunit alpha: EX895_002713; 2-oxoisovalerate dehydrogenase E1 component subunit beta: EX895_005433.
Step 3: [Dihydrolipoyllysine-residue (2-methylpropanoyl)transferase] S-(3-methylbutanoyl)dihydrolipoyllysine => 3-Methylbutanoyl-CoA + Enzyme N6-(dihydrolipoyl)lysine. 3-Methylbutanoyl-CoA + Enzyme N6-(dihydrolipoyl)lysine <=> CoA + [Dihydrolipoyllysine-residue (2-methylpropanoyl)transferase] S-(3-methylbutanoyl)dihydrolipoyllysine (R04097, EC 2.3.1.168). Catalysed by 2-oxoisovalerate dehydrogenase E2 component (dihydrolipoyl transacylase): EX895_005858.
Step 4: Enzyme N6-(dihydrolipoyl)lysine => Enzyme N6-(lipoyl)lysine. Enzyme N6-(dihydrolipoyl)lysine + NAD+ <=> Enzyme N6-(lipoyl)lysine + NADH + H+ (R07618, EC 1.8.1.4). Catalysed by dihydrolipoyl dehydrogenase: EX895_004792.
Step 5: From the product of step 3: 3-Methylbutanoyl-CoA => 3-Methylcrotonyl-CoA. 3-Methylbutanoyl-CoA + FAD <=> 3-Methylcrotonyl-CoA + FADH2 (R04095, EC 1.3.8.4, 1.3.8.7). Catalysed by acyl-CoA dehydrogenase: EX895_000922, EX895_004173, EX895_006100; isovaleryl-CoA dehydrogenase: EX895_000342.
Step 6: 3-Methylcrotonyl-CoA => 3-Methylglutaconyl-CoA. ATP + 3-Methylcrotonyl-CoA + HCO3- <=> ADP + Orthophosphate + 3-Methylglutaconyl-CoA (R04138, EC 6.4.1.4). Catalysed by 3-methylcrotonyl-CoA carboxylase alpha subunit: EX895_002334; 3-methylcrotonyl-CoA carboxylase beta subunit: EX895_001858.
Step 7: 3-Methylglutaconyl-CoA <=> (S)-3-Hydroxy-3-methylglutaryl-CoA. (S)-3-Hydroxy-3-methylglutaryl-CoA <=> 3-Methylglutaconyl-CoA + H2O (R02085, EC 4.2.1.18). Catalysed by methylglutaconyl-CoA hydratase: EX895_001894, EX895_004025.
Step 8: (S)-3-Hydroxy-3-methylglutaryl-CoA => Acetoacetate. (S)-3-Hydroxy-3-methylglutaryl-CoA <=> Acetyl-CoA + Acetoacetate (R01360, EC 4.1.3.4). Catalysed by hydroxymethylglutaryl-CoA lyase: EX895_004097.

Further reactions:
- 3-Methyl-2-oxobutanoic acid + Thiamin diphosphate => 2-Methyl-1-hydroxypropyl-ThPP. 3-Methyl-2-oxobutanoic acid + Thiamin diphosphate <=> 2-Methyl-1-hydroxypropyl-ThPP + CO2 (R07599, EC 1.2.4.4). Catalysed by 2-oxoisovalerate dehydrogenase E1 component subunit alpha: EX895_002713; 2-oxoisovalerate dehydrogenase E1 component subunit beta: EX895_005433.
- 2-Methyl-1-hydroxypropyl-ThPP + Enzyme N6-(lipoyl)lysine <=> [Dihydrolipoyllysine-residue (2-methylpropanoyl)transferase] S-(2-methylpropanoyl)dihydrolipoyllysine + Thiamin diphosphate (R07600, EC 1.2.4.4). Catalysed by 2-oxoisovalerate dehydrogenase E1 component subunit alpha: EX895_002713; 2-oxoisovalerate dehydrogenase E1 component subunit beta: EX895_005433.
- (S)-3-Methyl-2-oxopentanoic acid + Thiamin diphosphate => 2-Methyl-1-hydroxybutyl-ThPP. (S)-3-Methyl-2-oxopentanoic acid + Thiamin diphosphate <=> 2-Methyl-1-hydroxybutyl-ThPP + CO2 (R07603, EC 1.2.4.4). Catalysed by 2-oxoisovalerate dehydrogenase E1 component subunit alpha: EX895_002713; 2-oxoisovalerate dehydrogenase E1 component subunit beta: EX895_005433.
- Enzyme N6-(lipoyl)lysine + 2-Methyl-1-hydroxybutyl-ThPP => [Dihydrolipoyllysine-residue (2-methylpropanoyl)transferase] S-(2-methylbutanoyl)dihydrolipoyllysine + Thiamin diphosphate. 2-Methyl-1-hydroxybutyl-ThPP + Enzyme N6-(lipoyl)lysine <=> [Dihydrolipoyllysine-residue (2-methylpropanoyl)transferase] S-(2-methylbutanoyl)dihydrolipoyllysine + Thiamin diphosphate (R07604, EC 1.2.4.4). Catalysed by 2-oxoisovalerate dehydrogenase E1 component subunit alpha: EX895_002713; 2-oxoisovalerate dehydrogenase E1 component subunit beta: EX895_005433.
- [Dihydrolipoyllysine-residue (2-methylpropanoyl)transferase] S-(2-methylbutanoyl)dihydrolipoyllysine => (S)-2-Methylbutanoyl-CoA + Enzyme N6-(dihydrolipoyl)lysine. (S)-2-Methylbutanoyl-CoA + Enzyme N6-(dihydrolipoyl)lysine <=> CoA + [Dihydrolipoyllysine-residue (2-methylpropanoyl)transferase] S-(2-methylbutanoyl)dihydrolipoyllysine (R03174, EC 2.3.1.168). Catalysed by 2-oxoisovalerate dehydrogenase E2 component (dihydrolipoyl transacylase): EX895_005858.
- (S)-2-Methylbutanoyl-CoA => 2-Methylbut-2-enoyl-CoA. (S)-2-Methylbutanoyl-CoA + Acceptor <=> 2-Methylbut-2-enoyl-CoA + Reduced acceptor (R03172, EC 1.3.8.5, 1.3.8.7). Catalysed by acyl-CoA dehydrogenase: EX895_000922, EX895_004173, EX895_006100; short-chain 2-methylacyl-CoA dehydrogenase: EX895_003668.
- 2-Methylbut-2-enoyl-CoA => (2S,3S)-3-Hydroxy-2-methylbutanoyl-CoA. (2S,3S)-3-Hydroxy-2-methylbutanoyl-CoA <=> 2-Methylbut-2-enoyl-CoA + H2O (R04204, EC 4.2.1.17). Catalysed by enoyl-CoA hydratase: EX895_002522.
- (2S,3S)-3-Hydroxy-2-methylbutanoyl-CoA <=> 2-Methylacetoacetyl-CoA. (2S,3S)-3-Hydroxy-2-methylbutanoyl-CoA + NAD+ <=> 2-Methylacetoacetyl-CoA + NADH + H+ (R04203, EC 1.1.1.35). Catalysed by 3-hydroxyacyl-CoA dehydrogenase: EX895_000276, EX895_006148.
- 2-Methylacetoacetyl-CoA => Propanoyl-CoA + Acetyl-CoA. Propanoyl-CoA + Acetyl-CoA <=> CoA + 2-Methylacetoacetyl-CoA (R00927, EC 2.3.1.16). Catalysed by acetyl-CoA acyltransferase 2: EX895_005549; acetyl-CoA acyltransferase 1: EX895_003922, EX895_005374, EX895_006138.
- Acetyl-CoA <=> Acetoacetyl-CoA. 2 Acetyl-CoA <=> CoA + Acetoacetyl-CoA (R00238, EC 2.3.1.16, 2.3.1.9). Catalysed by acetyl-CoA C-acetyltransferase: EX895_006586; acetyl-CoA acyltransferase 2: EX895_005549; acetyl-CoA acyltransferase 1: EX895_003922, EX895_005374, EX895_006138.
- Acetyl-CoA + Acetoacetyl-CoA => (S)-3-Hydroxy-3-methylglutaryl-CoA. (S)-3-Hydroxy-3-methylglutaryl-CoA + CoA <=> Acetyl-CoA + H2O + Acetoacetyl-CoA (R01978, EC 2.3.3.10). Catalysed by hydroxymethylglutaryl-CoA synthase: EX895_003103.
- [Dihydrolipoyllysine-residue (2-methylpropanoyl)transferase] S-(2-methylpropanoyl)dihydrolipoyllysine => 2-Methylpropanoyl-CoA + Enzyme N6-(dihydrolipoyl)lysine. 2-Methylpropanoyl-CoA + Enzyme N6-(dihydrolipoyl)lysine <=> CoA + [Dihydrolipoyllysine-residue (2-methylpropanoyl)transferase] S-(2-methylpropanoyl)dihydrolipoyllysine (R02662, EC 2.3.1.168). Catalysed by 2-oxoisovalerate dehydrogenase E2 component (dihydrolipoyl transacylase): EX895_005858.
- 2-Methylpropanoyl-CoA => 2-Methylprop-2-enoyl-CoA. 2-Methylpropanoyl-CoA + Acceptor <=> 2-Methylprop-2-enoyl-CoA + Reduced acceptor (R02661, EC 1.3.8.5, 1.3.8.7). Catalysed by acyl-CoA dehydrogenase: EX895_000922, EX895_004173, EX895_006100; short-chain 2-methylacyl-CoA dehydrogenase: EX895_003668.
- 2-Methylprop-2-enoyl-CoA => (S)-3-Hydroxyisobutyryl-CoA. 2-Methylprop-2-enoyl-CoA + H2O <=> (S)-3-Hydroxyisobutyryl-CoA (R04224, EC 4.2.1.17). Catalysed by enoyl-CoA hydratase: EX895_002522.
- (S)-3-Hydroxyisobutyryl-CoA => (S)-3-Hydroxyisobutyrate. (S)-3-Hydroxyisobutyryl-CoA + H2O <=> CoA + (S)-3-Hydroxyisobutyrate (R05064, EC 3.1.2.4). Catalysed by 3-hydroxyisobutyryl-CoA hydrolase: EX895_002493.
- (S)-3-Hydroxyisobutyrate <=> (S)-Methylmalonate semialdehyde. (S)-3-Hydroxyisobutyrate + NAD+ <=> (S)-Methylmalonate semialdehyde + NADH + H+ (R05066, EC 1.1.1.31). Catalysed by 3-hydroxyisobutyrate dehydrogenase: EX895_005042.
- (S)-Methylmalonate semialdehyde => Methylmalonate. (S)-Methylmalonate semialdehyde + NAD+ + H2O <=> Methylmalonate + NADH + H+ (R03869, EC 1.2.1.3). Catalysed by aldehyde dehydrogenase (NAD+): EX895_004196, EX895_005160, EX895_005421, EX895_006496; aldehyde dehydrogenase family 7 member A1: EX895_001107.
- 3-Methylcrotonyl-CoA <=> 3-Hydroxyisovaleryl-CoA. 3-Hydroxyisovaleryl-CoA <=> 3-Methylcrotonyl-CoA + H2O (R04137, EC 4.2.1.17). Catalysed by enoyl-CoA hydratase: EX895_002522.
- Acetoacetate <=> Acetoacetyl-CoA. Succinyl-CoA + Acetoacetate <=> Succinate + Acetoacetyl-CoA (R00410, EC 2.8.3.5). Catalysed by 3-oxoacid CoA-transferase: EX895_005319.
- Acetoacetate => Acetoacetyl-CoA. ATP + Acetoacetate + CoA <=> AMP + Diphosphate + Acetoacetyl-CoA (R01357, EC 6.2.1.16). Catalysed by acetoacetyl-CoA synthetase: EX895_000514, EX895_004528.
- L-Valine <=> 3-Methyl-2-oxobutanoic acid. L-Valine + 2-Oxoglutarate <=> 3-Methyl-2-oxobutanoic acid + L-Glutamate (R01214, EC 2.6.1.42). Catalysed by branched-chain amino acid aminotransferase: EX895_000140, EX895_002896, EX895_005440.
- 2-Methyl-3-oxopropanoate => Propanoyl-CoA. 2-Methyl-3-oxopropanoate + CoA + NAD+ <=> Propanoyl-CoA + CO2 + NADH + H+ (R00922, EC 1.2.1.27). Catalysed by malonate-semialdehyde dehydrogenase (acetylating) / methylmalonate-semialdehyde dehydrogenase: EX895_000408.
- L-Isoleucine <=> (S)-3-Methyl-2-oxopentanoic acid. L-Isoleucine + 2-Oxoglutarate <=> (S)-3-Methyl-2-oxopentanoic acid + L-Glutamate (R02199, EC 2.6.1.42). Catalysed by branched-chain amino acid aminotransferase: EX895_000140, EX895_002896, EX895_005440.
- L-3-Aminoisobutanoate <=> (S)-Methylmalonate semialdehyde. L-3-Aminoisobutanoate + 2-Oxoglutarate <=> (S)-Methylmalonate semialdehyde + L-Glutamate (R04188, EC 2.6.1.22). Catalysed by 4-aminobutyrate aminotransferase / (S)-3-amino-2-methylpropionate transaminase: EX895_006128.

Modules complete in this genome:
- Leucine degradation, leucine => acetoacetate + acetyl-CoA (M00036)
